Pathway: Purine metabolism - Candidatus Lucifugimonas marina
KEGG pathway lmaj00230
Organism: Candidatus Lucifugimonas marina (Prokaryotes > Bacteria > Chloroflexota > Lucifugimonas)
Projected from a reference pathway through KEGG orthologs, so not all of it need apply to this organism.
Only part of this genome's gene assignments is listed here.
Class: Metabolism > Nucleotide metabolism

De novo purine biosynthesis, PRPP + glutamine => IMP (module M00048, complete in this genome)
Step 1: 5-Phospho-alpha-D-ribose 1-diphosphate + L-Glutamine => 5-Phosphoribosylamine. 5-Phosphoribosylamine + Diphosphate + L-Glutamate <=> L-Glutamine + 5-Phospho-alpha-D-ribose 1-diphosphate + H2O (R01072, EC 2.4.2.14). Catalysed by amidophosphoribosyltransferase: purF (GKN94_11980).
Step 2: 5-Phosphoribosylamine => 5'-Phosphoribosylglycinamide. ATP + 5-Phosphoribosylamine + Glycine <=> ADP + Orthophosphate + 5'-Phosphoribosylglycinamide (R04144, EC 6.3.4.13). Catalysed by phosphoribosylamine---glycine ligase: purD (GKN94_06615).
Step 3: 5'-Phosphoribosylglycinamide => 5'-Phosphoribosyl-N-formylglycinamide. Reaction R04325 or R06974.
Step 4: 5'-Phosphoribosyl-N-formylglycinamide => 2-(Formamido)-N1-(5'-phosphoribosyl)acetamidine. ATP + 5'-Phosphoribosyl-N-formylglycinamide + L-Glutamine + H2O <=> ADP + Orthophosphate + 2-(Formamido)-N1-(5'-phosphoribosyl)acetamidine + L-Glutamate (R04463, EC 6.3.5.3). Catalysed by phosphoribosylformylglycinamidine synthase subunit PurS: purS (GKN94_06640); phosphoribosylformylglycinamidine synthase subunit PurQ / glutaminase: purQ (GKN94_07755); phosphoribosylformylglycinamidine synthase subunit PurL: purL (GKN94_07760).
Step 5: 2-(Formamido)-N1-(5'-phosphoribosyl)acetamidine => Aminoimidazole ribotide. Reaction R04208.
Step 6: Aminoimidazole ribotide => 5-Carboxyamino-1-(5-phospho-D-ribosyl)imidazole. Reaction R07404.
Step 7: 5-Carboxyamino-1-(5-phospho-D-ribosyl)imidazole <=> 1-(5-Phospho-D-ribosyl)-5-amino-4-imidazolecarboxylate (R07405, EC 5.4.99.18). Catalysed by 5-(carboxyamino)imidazole ribonucleotide mutase: purE (GKN94_00800).
Step 8: 1-(5-Phospho-D-ribosyl)-5-amino-4-imidazolecarboxylate <=> 1-(5'-Phosphoribosyl)-5-amino-4-(N-succinocarboxamide)-imidazole. Reaction R04591.
Step 9: 1-(5'-Phosphoribosyl)-5-amino-4-(N-succinocarboxamide)-imidazole <=> 1-(5'-Phosphoribosyl)-5-amino-4-imidazolecarboxamide. 1-(5'-Phosphoribosyl)-5-amino-4-(N-succinocarboxamide)-imidazole <=> Fumarate + 1-(5'-Phosphoribosyl)-5-amino-4-imidazolecarboxamide (R04559, EC 4.3.2.2). Catalysed by adenylosuccinate lyase: GKN94_06625.
Step 10: 1-(5'-Phosphoribosyl)-5-amino-4-imidazolecarboxamide => 1-(5'-Phosphoribosyl)-5-formamido-4-imidazolecarboxamide. 10-Formyltetrahydrofolate + 1-(5'-Phosphoribosyl)-5-amino-4-imidazolecarboxamide <=> Tetrahydrofolate + 1-(5'-Phosphoribosyl)-5-formamido-4-imidazolecarboxamide (R04560, EC 2.1.2.3). Catalysed by phosphoribosylaminoimidazolecarboxamide formyltransferase / IMP cyclohydrolase: purH (GKN94_11970).
Step 11: 1-(5'-Phosphoribosyl)-5-formamido-4-imidazolecarboxamide <=> IMP. IMP + H2O <=> 1-(5'-Phosphoribosyl)-5-formamido-4-imidazolecarboxamide (R01127, EC 3.5.4.10). Catalysed by phosphoribosylaminoimidazolecarboxamide formyltransferase / IMP cyclohydrolase: purH.

Adenine ribonucleotide biosynthesis, IMP => ADP,ATP (module M00049, complete in this genome)
Step 1: IMP => N6-(1,2-Dicarboxyethyl)-AMP. Reaction R01135.
Step 2: N6-(1,2-Dicarboxyethyl)-AMP => AMP. N6-(1,2-Dicarboxyethyl)-AMP <=> Fumarate + AMP (R01083, EC 4.3.2.2). Catalysed by adenylosuccinate lyase: GKN94_06625.
Step 3: AMP <=> ADP. Reaction R00127 or R00333.
Step 4: ADP <=> ATP. ATP + NDP <=> ADP + Nucleoside triphosphate (R00331, EC 2.7.4.6). Catalysed by nucleoside-diphosphate kinase: GKN94_07600.

Guanine ribonucleotide biosynthesis, IMP => GDP,GTP (module M00050, partly present)
Step 1: IMP => Xanthosine 5'-phosphate. IMP + NAD+ + H2O <=> Xanthosine 5'-phosphate + NADH + H+ (R01130, EC 1.1.1.205). Catalysed by IMP dehydrogenase: GKN94_11690.
Step 2: Xanthosine 5'-phosphate => GMP. ATP + Xanthosine 5'-phosphate + Ammonia <=> AMP + Diphosphate + GMP (R01230, EC 6.3.5.2). Catalysed by GMP synthase (glutamine-hydrolysing): guaA (GKN94_06610). Alternatively: ATP + Xanthosine 5'-phosphate + L-Glutamine + H2O <=> AMP + Diphosphate + GMP + L-Glutamate (R01231, EC 6.3.5.2). Catalysed by GMP synthase (glutamine-hydrolysing): guaA.
Step 3: GMP <=> GDP. Reaction R00332.
Step 4: GDP <=> GTP. ATP + GDP <=> ADP + GTP (R00330, EC 2.7.4.6). Catalysed by nucleoside-diphosphate kinase: GKN94_07600.

Further reactions
IMP => Inosine. IMP + H2O <=> Inosine + Orthophosphate (R01126, EC 3.1.3.5). Catalysed by 5'/3'-nucleotidase: surE (GKN94_11665).
AMP => Adenosine. AMP + H2O <=> Adenosine + Orthophosphate (R00183, EC 3.1.3.5). Catalysed by 5'/3'-nucleotidase: surE.
GMP => Guanosine. GMP + H2O <=> Guanosine + Orthophosphate (R01227, EC 3.1.3.5). Catalysed by 5'/3'-nucleotidase: surE.
D-Ribose 5-phosphate => 5-Phospho-alpha-D-ribose 1-diphosphate. ATP + D-Ribose 5-phosphate <=> AMP + 5-Phospho-alpha-D-ribose 1-diphosphate (R01049, EC 2.7.6.1). Catalysed by ribose-phosphate pyrophosphokinase: prs (GKN94_05155).
dADP <=> dATP. ATP + dADP <=> ADP + dATP (R01137, EC 2.7.4.6). Catalysed by nucleoside-diphosphate kinase: GKN94_07600.
dAMP <=> Deoxyadenosine. dAMP + H2O <=> Deoxyadenosine + Orthophosphate (R02088, EC 3.1.3.5). Catalysed by 5'/3'-nucleotidase: surE.
Xanthosine 5'-phosphate => Xanthosine. Xanthosine 5'-phosphate + H2O <=> Xanthosine + Orthophosphate (R02719, EC 3.1.3.5). Catalysed by 5'/3'-nucleotidase: surE.
dGDP <=> dGTP. ATP + dGDP <=> ADP + dGTP (R01857, EC 2.7.4.6). Catalysed by nucleoside-diphosphate kinase: GKN94_07600.
dGTP => dGMP. dGTP + H2O <=> dGMP + Diphosphate (R01855, EC 3.6.1.-). Catalysed by XTP/dITP diphosphohydrolase: rdgB (GKN94_13030).
dGMP <=> Deoxyguanosine. dGMP + H2O <=> Deoxyguanosine + Orthophosphate (R01968, EC 3.1.3.5). Catalysed by 5'/3'-nucleotidase: surE.
N6-Succino-2-amino-2'-deoxyadenylate => dZMP. N6-Succino-2-amino-2'-deoxyadenylate <=> dZMP + Fumarate (R12851, EC 4.3.2.2). Catalysed by adenylosuccinate lyase: GKN94_06625.
dZDP => dZTP. dZDP + ATP <=> dZTP + ADP (R12853, EC 2.7.4.6). Catalysed by nucleoside-diphosphate kinase: GKN94_07600.
IDP <=> ITP. ATP + IDP <=> ADP + ITP (R00722, EC 2.7.4.6). Catalysed by nucleoside-diphosphate kinase: GKN94_07600.
ITP => IMP. ITP + H2O <=> IMP + Diphosphate (R00720, EC 3.6.1.66). Catalysed by XTP/dITP diphosphohydrolase: rdgB.
ADP-ribose => D-Ribose 5-phosphate. ADP-ribose + H2O <=> AMP + D-Ribose 5-phosphate (R01054, EC 3.6.1.13, 3.6.1.-). Catalysed by ADP-ribose diphosphatase: GKN94_05700.
XTP => Xanthosine 5'-phosphate. XTP + H2O <=> Xanthosine 5'-phosphate + Diphosphate (R02720, EC 3.6.1.66). Catalysed by XTP/dITP diphosphohydrolase: rdgB.
dIDP <=> dITP. ATP + dIDP <=> ADP + dITP (R03530, EC 2.7.4.6). Catalysed by nucleoside-diphosphate kinase: GKN94_07600.
dITP => 2'-Deoxyinosine 5'-phosphate. dITP + H2O <=> 2'-Deoxyinosine 5'-phosphate + Diphosphate (R03531, EC 3.6.1.66). Catalysed by XTP/dITP diphosphohydrolase: rdgB.
3'-AMP => Adenosine. 3'-AMP + H2O <=> Adenosine + Orthophosphate (R01562, EC 3.1.3.6). Catalysed by 5'/3'-nucleotidase: surE.
Guanosine 3'-phosphate => Guanosine. Guanosine 3'-phosphate + H2O <=> Guanosine + Orthophosphate (R02148, EC 3.1.3.6). Catalysed by 5'/3'-nucleotidase: surE.
Sulfate => Adenylyl sulfate. ATP + Sulfate <=> Diphosphate + Adenylyl sulfate (R00529, EC 2.7.7.4). Catalysed by sulfate adenylyltransferase subunit 2: cysD (GKN94_04225).

Modules complete in this genome
De novo purine biosynthesis, PRPP + glutamine => IMP (M00048)
Adenine ribonucleotide biosynthesis, IMP => ADP,ATP (M00049)
PRPP biosynthesis, ribose-5P => PRPP (M00005)
